Vitamin B6 metabolism in Thalassiosira pseudonana CCMP1335
Subsystem of Path2Models BMID000000140726, a genome-scale metabolic model of Thalassiosira pseudonana CCMP1335. It holds 9 reactions and 7 genes.
The model assigns no subsystems; reactions are grouped by the KEGG pathway of their KEGG reaction, so a group may be only a fragment of its pathway. Arrows are two-way because the pipeline did not curate directions.

reaction | equation | compartment | EC | gene rule | PMID
MNXR3064_i: pyridoxamine-5'-phosphate phosphohydrolase | H2O + pyridoxamine 5'-phosphate(1-) ⇌ pyridoxaminium(1+) + phosphate | intracellular | 3.1.3.74 | THAPSDRAFT_7917 or THAPSDRAFT_260906 | -
MNXR4534_i: ATP:pyridoxal 5'-phosphotransferase | H(+) + pyridoxamine 5'-phosphate(1-) + ADP ⇌ ATP + pyridoxaminium(1+) | intracellular | 2.7.1.35 | THAPSDRAFT_260906 or THAPSDRAFT_7917 | -
MNXR4141_i: pyridoxine-5'-phosphate phosphohydrolase | H2O + pyridoxine 5'-phosphate(2-) ⇌ pyridoxine + phosphate | intracellular | 3.1.3.74 | THAPSDRAFT_7917 or THAPSDRAFT_260906 | -
MNXR4539_i: ATP:pyridoxine 5'-phosphotransferase | H(+) + pyridoxine 5'-phosphate(2-) + ADP ⇌ ATP + pyridoxine | intracellular | 2.7.1.-, 2.7.1.35 | THAPSDRAFT_260906 or THAPSDRAFT_7917 | -
MNXR239_i: O-Phospho-4-hydroxy-L-threonine phospho-lyase (adding water) | H2O + 4-(phosphonooxy)-L-threonine ⇌ 4-hydroxy-L-threonine + phosphate | intracellular | 4.2.3.1 | THAPSDRAFT_268070 or THAPSDRAFT_269704 | -
MNXR32039_i: O-Phospho-4-hydroxy-L-threonine:2-oxoglutarate aminotransferase | 2-oxoglutarate + 4-(phosphonooxy)-L-threonine ⇌ (R)-3-hydroxy-2-oxo-4-(phosphonatoooxy)butanoate + L-glutamate | intracellular | 2.6.1.52 | THAPSDRAFT_14979 | -
MNXR60414_i: Pyridoxal 5-phosphate synthase | H(+) + pyridoxal 5'-phosphate + 3 H2O + L-glutamate + phosphate ⇌ D-ribulose 5-phosphate(2-) + L-glutamine zwitterion + D-glyceraldehyde 3-phosphate | intracellular | 4.3.3.6 | THAPSDRAFT_31921 or THAPSDRAFT_42612 | -
MNXR4543_i: pyridoxal-5'-phosphate phosphohydrolase | pyridoxal + phosphate ⇌ pyridoxal 5'-phosphate + H2O | intracellular | 3.1.3.74 | THAPSDRAFT_7917 or THAPSDRAFT_260906 | -
MNXR4538_i: ATP:pyridoxal 5'-phosphotransferase | H(+) + pyridoxal 5'-phosphate + ADP ⇌ ATP + pyridoxal | intracellular | 2.7.1.35 | THAPSDRAFT_260906 or THAPSDRAFT_7917 | -

Genes: THAPSDRAFT_31921, THAPSDRAFT_42612, THAPSDRAFT_7917, THAPSDRAFT_260906, THAPSDRAFT_268070, THAPSDRAFT_269704, THAPSDRAFT_14979